Organism: Terrimesophilobacter mesophilus. Proteins placed by automatic annotation (unreviewed entries).

Sub-pathway: ppGpp from GTP
Step 1 of 2: GTP diphosphokinase (EC 2.7.6.5). Genes: E3N84_00975 (A0A4R8V9V8)
  GTP + ATP = guanosine 3'-diphosphate 5'-triphosphate + AMP [RHEA:22088]

Pathway: ppGpp biosynthesis (purine metabolism) in Terrimesophilobacter mesophilus.
